Pyruvate metabolism in Acinetobacter geminorum
Subsystem of 2730922.3 (emmamglass/ProbioticsAndWomensHealth), a genome-scale metabolic model of Acinetobacter geminorum. It holds 14 reactions and 20 genes.
The model file names no subsystems; reactions are grouped by the subsystem or pathway that their identifiers have in BiGG, VMH, KEGG or MetaCyc, so a group may be only a fragment of its pathway.
Identifiers like spiu:SPICUR_03650 are KEGG genes, often of other species, which seem to stand in for this genome's matching genes.

- L-Lactate + 2 Cytochrome c3+ ⇌ Pyruvate + 2 H+ + 2 Cytochrome c2+ in the cytosol. L-Lactate Dehydrogenase (Ferricytochrome) (EC 1.1.2.3), encoded by spiu:SPICUR_03650 or acb:A1S_0069.
- L-Malate + NAD ⇌ NADH + CO2 + Pyruvate in the cytosol. 'malic' enzyme (EC 1.1.1.38, 1.1.1.39), encoded by acc:BDGL_003064 or cyi:CBM981_0512.
- NAD + D-Lactate ⇌ NADH + Pyruvate + H+ in the cytosol. D-Lactate Dehydrogenase (EC 1.1.1.28), encoded by ano:RR32_17675.
- NADP + L-Malate ⇌ NADPH + CO2 + Pyruvate in the cytosol. Malate Dehydrogenase (Oxaloacetate Decarboxylating) (Nadp+) (EC 1.1.1.40), encoded by acc:BDGL_001831.
- H2O + ATP + Pyruvate → Phosphate + AMP + Phosphoenolpyruvate + 3 H+ in the cytosol. ATP:pyruvate, water phosphotransferase (EC 2.7.9.2), encoded by acw:A0J50_06285.
- H2O + CO2 + Phosphoenolpyruvate ⇌ Phosphate + Oxaloacetate + H+ in the cytosol. Phosphoenolpyruvate Carboxylase (EC 4.1.1.31), encoded by acw:A0J50_17950.
- FAD + L-Malate ⇌ Oxaloacetate + FADH2 in the cytosol. (S)-Malate:(acceptor) oxidoreductase (EC 1.1.5.4), encoded by acw:A0J50_12820.
- (R)-S-Lactoylglutathione + H2O ⇌ GSH + H+ + D-Lactate in the cytosol. Glyoxalase Ii (EC 3.1.2.6), encoded by fgg:FSB75_13595 or alc:OTEC02_06370 or acc:BDGL_003292.
- (R)-S-Lactoylglutathione ⇌ GSH + 2-Oxopropanal in the cytosol. (R)-S-Lactoylglutathione methylglyoxal-lyase (isomerizing) (EC 4.4.1.5), encoded by alc:OTEC02_05240 or nkr:NKOR_01915.
- 2-Oxopropanal + H2O → D-Lactate + H+ in the cytosol. (R)-Lactate Hydro-Lyase (EC 4.2.1.130), encoded by acd:AOLE_03385 or amyc:CU254_23335.
- H2O + Acetyl-CoA → CoA + Acetate + H+ in the cytosol. Acetyl-CoA hydrolase (EC 3.1.2.1), encoded by aex:Astex_0115.
- ATP + Acetate → Acetyl adenylate + PPi in the cytosol. ATP:acetate adenylyltransferase (EC 6.2.1.1), encoded by acw:A0J50_17160 or alc:OTEC02_00880.
- CoA + Acetyl adenylate ⇌ AMP + Acetyl-CoA + H+ in the cytosol. Acetyl Adenylate:Coa Acetyltransferase (EC 6.2.1.1), encoded by acw:A0J50_17160 or alc:OTEC02_00880.
- H2O + Acetyl-CoA + Glyoxalate → CoA + H+ + L-Malate in the cytosol. Malate Synthase (EC 2.3.3.9, 4.1.3.2), encoded by alc:OTEC02_10210.

Genes: acd:AOLE_03385, amyc:CU254_23335, acc:BDGL_003064, cyi:CBM981_0512, spiu:SPICUR_03650, acb:A1S_0069, aex:Astex_0115, acw:A0J50_12820, fgg:FSB75_13595, alc:OTEC02_06370, acc:BDGL_003292, alc:OTEC02_05240, nkr:NKOR_01915, acw:A0J50_17950, acw:A0J50_17160, alc:OTEC02_00880, ano:RR32_17675, acc:BDGL_001831, acw:A0J50_06285, alc:OTEC02_10210